Clusters of the STRING functional association network
Organism: Ovis aries
Each line gives the genes, then the name.

W5NPT0_SHEEP, W5NQY8_SHEEP, W5NSM9_SHEEP, W5NXH5_SHEEP, ZNF619, W5NY02_SHEEP, W5P0A7_SHEEP, W5P0B5_SHEEP, W5P0N5_SHEEP, W5P8M1_SHEEP, ZNF169, W5PT90_SHEEP, LOC101119987, W5Q3Q9_SHEEP, W5QAY1_SHEEP -> Krueppel-associated box, and Zinc finger C2H2 superfamily
W5NQY8_SHEEP, W5NSM9_SHEEP, ZNF619, W5NY02_SHEEP, W5P0A7_SHEEP, W5P0B5_SHEEP, W5P8M1_SHEEP, ZNF169, LOC101119987, W5QAY1_SHEEP -> Krueppel-associated box, and Zinc finger C2H2 superfamily
W5NQY8_SHEEP, W5NSM9_SHEEP, ZNF619, ZNF169, LOC101119987 -> Krueppel-associated box, and Zinc finger C2H2 superfamily
NUP107, NUP43, NUP133, NUP88, NUP160, NUP188, NUP205, NUP155, NUP85, NUP37, NUP35, NUP93 -> Nuclear pore outer ring, and Nuclear pore inner ring
ENHO, OGFOD2, FAM219A, C9orf24, TMEM218, WDR83, WBP1, W5PV99_SHEEP, LRRC10B, MFRP, KIAA1191, W5Q4X0_SHEEP, GPR19 -> Mixed, incl. Cancer/testis antigen 47, and Protein FAM219
ENHO, OGFOD2, FAM219A, C9orf24, WDR83, WBP1, GPR19 -> Mixed, incl. Protein FAM219, and WW domain-binding protein 1
NUP188, NUP205, NUP155, NUP35, NUP93 -> Nuclear pore inner ring, and Nuclear pore complex
TMEM218, W5PV99_SHEEP, LRRC10B, MFRP, KIAA1191 -> Mixed, incl. Cancer/testis antigen 47, and Fz domain
W5NPK9_SHEEP, W5NPN3_SHEEP, ZNF282, W5NPP1_SHEEP, W5NPR2_SHEEP, W5NQ05_SHEEP, W5NQ49_SHEEP, SCRN3, W5NQM6_SHEEP, W5NQS5_SHEEP, W5NRG9_SHEEP, FAM25A, W5NSY1_SHEEP, W5NT40_SHEEP, SLC24A3, LY6D, W5NUT3_SHEEP, W5NV33_SHEEP, W5NVA9_SHEEP, W5NVD8_SHEEP, W5NVL4_SHEEP, W5NVM4_SHEEP, W5NZE5_SHEEP, BICRAL, W5P238_SHEEP, ZNF365, W5P344_SHEEP, W5P3F9_SHEEP, ZNF793, W5P5X0_SHEEP, W5P5X8_SHEEP, W5P5Z6_SHEEP, W5P8W8_SHEEP, W5P8X1_SHEEP, PLEKHN1, LRG1, PDPN, TEX52, W5PND4_SHEEP, W5PSE9_SHEEP, TTC31, W5PT54_SHEEP, W5PV91_SHEEP, CDC42EP1, W5PY40_SHEEP, W5PZ09_SHEEP, JCAD, W5PZZ8_SHEEP, TNIP3, TRIM29, ZNF133, W5QAR4_SHEEP, DZANK1, ZNF557, W5QBJ6_SHEEP, W5QEI0_SHEEP, W5QHQ2_SHEEP -> Mixed, incl. KRAB domain superfamily, and MHC class I receptor activity
ZNF282, W5NPR2_SHEEP, W5NQ05_SHEEP, W5NQ49_SHEEP, SCRN3, SLC24A3, LY6D, W5NUT3_SHEEP, W5NVA9_SHEEP, W5NVD8_SHEEP, W5NZE5_SHEEP, BICRAL, ZNF365, W5P344_SHEEP, W5P5Z6_SHEEP, W5P8W8_SHEEP, W5P8X1_SHEEP, LRG1, W5PSE9_SHEEP, W5PT54_SHEEP, W5PV91_SHEEP, CDC42EP1, W5PZ09_SHEEP, JCAD, TNIP3, TRIM29, ZNF133, W5QAR4_SHEEP, DZANK1, W5QHQ2_SHEEP -> Mixed, incl. KRAB domain superfamily, and Negative regulation by host of viral transcription
W5NPR2_SHEEP, W5NQ05_SHEEP, W5NQ49_SHEEP, SCRN3, LY6D, W5NUT3_SHEEP, W5NVD8_SHEEP, W5NZE5_SHEEP, BICRAL, W5P344_SHEEP, W5P8W8_SHEEP, W5P8X1_SHEEP, LRG1, W5PSE9_SHEEP, W5PT54_SHEEP, W5PV91_SHEEP, W5PZ09_SHEEP, JCAD, TNIP3, TRIM29, W5QHQ2_SHEEP -> Mostly uncharacterized, incl. Negative regulation by host of viral transcription, and Peptidase family C69
W5NPR2_SHEEP, W5NQ05_SHEEP, W5NQ49_SHEEP, SCRN3, LY6D, W5NUT3_SHEEP, W5NZE5_SHEEP, BICRAL, W5P344_SHEEP, W5P8W8_SHEEP, LRG1, W5PSE9_SHEEP, W5PZ09_SHEEP, TNIP3, TRIM29, W5QHQ2_SHEEP -> Mostly uncharacterized, incl. Negative regulation by host of viral transcription, and Peptidase family C69
W5NPR2_SHEEP, W5NQ05_SHEEP, SCRN3, W5NZE5_SHEEP, BICRAL, W5P344_SHEEP, W5PZ09_SHEEP, W5QHQ2_SHEEP -> Mixed, incl. Peptidase family C69, and GLTSCR protein, conserved domain
LY6D, W5NUT3_SHEEP, LRG1, TNIP3, TRIM29 -> Mixed, incl. Response to stilbenoid, and NF-kappa-B essential modulator NEMO, CC2-LZ domain
W5NVD8_SHEEP, W5P8X1_SHEEP, W5PT54_SHEEP, W5PV91_SHEEP, JCAD -> Mixed, incl. Cathelicidin, and Positive regulation of vascular endothelial growth factor signaling pathway
ZNF282, SLC24A3, W5NVA9_SHEEP, CDC42EP1, ZNF133, W5QAR4_SHEEP, DZANK1 -> Mixed, incl. Cdc42 effector, and Zinc finger protein
W5NPK9_SHEEP, W5NPN3_SHEEP, W5NPP1_SHEEP, W5NQM6_SHEEP, W5NQS5_SHEEP, W5NRG9_SHEEP, FAM25A, W5NSY1_SHEEP, W5NT40_SHEEP, W5NV33_SHEEP, W5NVL4_SHEEP, W5NVM4_SHEEP, W5P238_SHEEP, W5P3F9_SHEEP, ZNF793, W5P5X0_SHEEP, W5P5X8_SHEEP, PLEKHN1, PDPN, TEX52, W5PND4_SHEEP, TTC31, W5PY40_SHEEP, W5PZZ8_SHEEP, ZNF557, W5QBJ6_SHEEP, W5QEI0_SHEEP -> Mixed, incl. MHC class I receptor activity, and KRAB domain superfamily
W5NPK9_SHEEP, W5NPN3_SHEEP, W5NSY1_SHEEP, W5P238_SHEEP, W5P3F9_SHEEP, ZNF793, W5P5X0_SHEEP, W5P5X8_SHEEP, PLEKHN1, TTC31, W5PZZ8_SHEEP, W5QBJ6_SHEEP, W5QEI0_SHEEP -> Mostly uncharacterized, incl. Immunoglobulin domain, and Cardiolipin binding
W5NPN3_SHEEP, W5NSY1_SHEEP, W5P238_SHEEP, ZNF793, PLEKHN1, TTC31, W5PZZ8_SHEEP -> Mixed, incl. Immunoglobulin domain, and Cardiolipin binding
W5NPK9_SHEEP, W5P3F9_SHEEP, W5P5X0_SHEEP, W5P5X8_SHEEP, W5QBJ6_SHEEP, W5QEI0_SHEEP -> TP53 Regulates Transcription of Genes Involved in Cytochrome C Release, and KRAB domain superfamily
NUP107, NUP43, NUP160, NUP85, NUP37 -> Nuclear pore outer ring
W5NPP1_SHEEP, W5NQM6_SHEEP, W5NT40_SHEEP, W5NV33_SHEEP, W5NVL4_SHEEP, W5NVM4_SHEEP, PDPN, W5PND4_SHEEP, W5PY40_SHEEP, ZNF557 -> Mixed, incl. MHC class I receptor activity, and Lymphatic endothelial cell fate commitment
W5NQM6_SHEEP, W5NT40_SHEEP, W5NV33_SHEEP, PDPN, W5PND4_SHEEP -> Lymphatic endothelial cell fate commitment, and KRAB domain superfamily
SMIM19, MOK, C6H4orf36, TMEM98, W5PPE4_SHEEP, FAM207A, PPP1R32, MYRF, CCDC71, MAK, W5Q434_SHEEP, EME2, ZSCAN25, LMF2, MYRFL -> Mixed, incl. Chaperone of endosialidase, and RasGEF domain
TMEM98, W5PPE4_SHEEP, PPP1R32, MYRF, MAK, MYRFL -> Mixed, incl. Chaperone of endosialidase, and protein-FAD linkage
C6H4orf36, FAM207A, CCDC71, W5Q434_SHEEP, ZSCAN25 -> Mixed, incl. RasGEF domain, and Coiled-coil domain-containing protein 71/71L
W5NQW8_SHEEP, NLRP9, OPTC, LOC101104982, W5NWX4_SHEEP, W5NX61_SHEEP, W5NXE6_SHEEP, NLRP5, W5P0X0_SHEEP, PRPH2, CHAD, CCDC178, W5P8C3_SHEEP, C9orf43, W5P8F9_SHEEP, W5P8N2_SHEEP, W5P8S5_SHEEP, W5P915_SHEEP, W5PB59_SHEEP, MYOZ3, C5H19orf57, W5PEV5_SHEEP, AMELX, OOEP, PADI6, W5PNX2_SHEEP, W5PQU0_SHEEP, TLE6, LOC101110206, W5Q1T2_SHEEP, W5Q1W3_SHEEP, MTFR1, ZAR1, ZBP1, PPRC1, RGL3, GUCY2D, LOC101107339, HJURP, MUC20, W5QII6_SHEEP -> Mixed, incl. LBP / BPI / CETP family, N-terminal domain, and Proline-rich protein 23
W5NQW8_SHEEP, OPTC, W5NWX4_SHEEP, W5NX61_SHEEP, W5NXE6_SHEEP, W5P0X0_SHEEP, PRPH2, CHAD, CCDC178, W5P8C3_SHEEP, C9orf43, W5P8F9_SHEEP, W5P8N2_SHEEP, W5P8S5_SHEEP, W5P915_SHEEP, W5PB59_SHEEP, C5H19orf57, W5PEV5_SHEEP, AMELX, W5PNX2_SHEEP, W5PQU0_SHEEP, LOC101110206, W5Q1T2_SHEEP, W5Q1W3_SHEEP, MTFR1, ZBP1, PPRC1, RGL3, GUCY2D, LOC101107339, HJURP, MUC20, W5QII6_SHEEP -> Mixed, incl. Proline-rich protein 23, and LBP / BPI / CETP family, N-terminal domain
W5NQW8_SHEEP, OPTC, W5NX61_SHEEP, W5NXE6_SHEEP, W5P0X0_SHEEP, PRPH2, CHAD, CCDC178, W5P8C3_SHEEP, W5P8F9_SHEEP, W5P8N2_SHEEP, W5P8S5_SHEEP, W5P915_SHEEP, W5PB59_SHEEP, C5H19orf57, W5PEV5_SHEEP, AMELX, W5PQU0_SHEEP, LOC101110206, W5Q1T2_SHEEP, W5Q1W3_SHEEP, MTFR1, GUCY2D, LOC101107339, MUC20 -> Mixed, incl. Proline-rich protein 23, and LBP / BPI / CETP family, N-terminal domain
W5NQW8_SHEEP, W5NX61_SHEEP, CCDC178, W5P8C3_SHEEP, W5P8S5_SHEEP, W5P915_SHEEP, W5PB59_SHEEP, C5H19orf57, W5PEV5_SHEEP, W5PQU0_SHEEP, LOC101110206, W5Q1T2_SHEEP, W5Q1W3_SHEEP, MUC20 -> Mixed, incl. Proline-rich protein 23, and LBP / BPI / CETP family, N-terminal domain
W5NQI6_SHEEP, W5NQQ2_SHEEP, RPS8, W5NSU9_SHEEP, RPL28, W5NVK8_SHEEP, RPS9, W5P0G2_SHEEP, RPS5, W5P2M4_SHEEP, W5P381_SHEEP, RPL37, RPS7, W5P7Z1_SHEEP, RPL29, RPL11, RPS14, RPS19, RPS18, RPS10, W5PNS4_SHEEP, RPS3, RPL18, W5PR95_SHEEP, FAU, RPL22, RPS21, RPS11, W5PUS9_SHEEP, RPS17, W5PWD4_SHEEP, W5PWJ4_SHEEP, RPS12, RPS20, RPL32, W5Q240_SHEEP, RPL3, RPS2, W5Q9Z4_SHEEP, RPS26, RPS29, W5QFG9_SHEEP -> Ribosome, and Cytoplasmic side of rough endoplasmic reticulum membrane
W5NX61_SHEEP, W5P915_SHEEP, W5PB59_SHEEP, C5H19orf57, W5Q1W3_SHEEP, MUC20 -> Mixed, incl. Proline-rich protein 23, and Double-strand break repair involved in meiotic recombination
CCDC178, W5P8C3_SHEEP, W5PEV5_SHEEP, W5PQU0_SHEEP, LOC101110206 -> Proline-rich protein 23, and FAM75 family
OPTC, PRPH2, CHAD, W5P8F9_SHEEP, AMELX, MTFR1, GUCY2D -> Mixed, incl. Peripherin/rom-1, and Mimecan/Epiphycan/Opticin
C9orf43, W5PNX2_SHEEP, PPRC1, HJURP, W5QII6_SHEEP -> Mixed, incl. Holliday junction regulator protein family C-terminal, and PGC-1
NLRP9, NLRP5, OOEP, PADI6, TLE6 -> Subcortical maternal complex, and Protein-arginine deiminase
C11orf94, SH3PXD2A, BPIFB2, BPIFB6, BPIFB4, BPIFA3, BPIFA1, BPIFB1, LOC101108675, W5PC04_SHEEP, C17H5orf52, ATP10A, W5PS69_SHEEP, PKD2L2, FAM13B, TPPP, SPATA24, SMIM33, CIB4 -> Mixed, incl. Bactericidal permeability-increasing protein, alpha/beta domain superfamily, and Colipase-like
SH3PXD2A, BPIFB2, BPIFB6, BPIFB4, BPIFA3, BPIFA1, BPIFB1, W5PC04_SHEEP, ATP10A, PKD2L2, FAM13B, SPATA24, SMIM33, CIB4 -> Mixed, incl. Bactericidal permeability-increasing protein, alpha/beta domain superfamily, and Glycosylceramide flippase activity
BPIFB2, BPIFB4, BPIFA3, BPIFA1, BPIFB1 -> Bactericidal permeability-increasing protein, alpha/beta domain superfamily
SH3PXD2A, ATP10A, PKD2L2, FAM13B, SPATA24, SMIM33 -> Mixed, incl. Glycosylceramide flippase activity, and Protein FAM13
